Organism: Actinoallomurus bryophytorum. Proteins placed by automatic annotation (unreviewed entries).

Sub-pathway: CO(2) and NH(3) from urea (urease route)
Step 1 of 1: urease (EC 3.5.1.5). Genes: ureC (FB559_0368, A0A543CCR6), ureA (FB559_0366, A0A543CCT5)
  urea + 2 H2O + H(+) = hydrogencarbonate + 2 NH4(+) [RHEA:20557]

Pathway: urea degradation (nitrogen metabolism) in Actinoallomurus bryophytorum.
